Glutathione biosynthesis in Leisingera methylohalidivorans DSM 14336

Class: Sulfur metabolism. Proteins placed by automatic annotation (unreviewed entries).

Sub-pathway: glutathione from L-cysteine and L-glutamate
Step 2 of 2: glutathione synthase (EC 6.3.2.3). Genes: gshB (METH_01620, V9VRT9)
  gamma-L-glutamyl-L-cysteine + glycine + ATP = glutathione + ADP + phosphate + H(+) [RHEA:13557]
